EDA signaling in hair follicle development
Organism: Equus caballus. WikiPathways WP3930.
This pathway was inferred from Mus musculus pathway "EDA Signalling in Hair Follicle Development", WP3652 revision 89222, with a 82.0% conversion rate.
Classified as: signaling pathway; altered nuclear factor kappa B signaling pathway; hair follicle cell; nuclear factor kappa B signaling pathway

EDA protein regulation of hair follicle growth and differentiation through activation Nf-kB pathway occurring by binding of p65/p50 complex. The new protein complex of Nf-kB/p65/p50 activates Wnt and Bmp pathway inhibitors stopping induction/patterning. Nf-kB complex then binds with Ltb and Shh to activate pathways for growth and differentiation. This pathway is based on figure 4 from Cui et al.

Steps of the pathway (the order is not curated; it follows the arrows of the diagram):
1. EDA leads to EDAR:EDARADD complex
2. EDAR:EDARADD complex leads to p50:p65 complex
3. p50:p65 complex binds Nf-kB
4. Nf-kB leads to DKK4:DKK1 complex
5. Nf-kB binds SHH
6. Nf-kB binds LTB
7. Nf-kB leads to SOSTDC1
8. DKK4:DKK1 complex inhibits WNT3
9. SOSTDC1 inhibits BMP1
10. GLI1:PTCH1:SHH complex leads to [Cell growth]
11. RELB:LTB complex leads to [Cell differentiation]

Gene products (13): BMP1, WNT3, EDA, RELB, LTB, EDAR, DKK4, SOSTDC1, EDARADD, DKK1, GLI1, PTCH1, SHH

Linked pathways: Cell differentiation; Cell growth
Diagram labels: Induction / patterning
Notes on components:
- BMP1: BMP Not Specified
- [Cell growth]: Identifier Not Found
- PTCH1: Ptc Not Specified
References:
- Cui CY et al. (2006) Ectodysplasin regulates the lymphotoxin-beta pathway for hair differentiation. Proc Natl Acad Sci U S A. PMID 16738056